One subsystem of EMBL GEMs Pedobacter steynii DX4, a genome-scale metabolic model of Pedobacter steynii DX4: 5 reactions and 4 genes.
The model file names no subsystems; reactions are grouped by the subsystem or pathway that their identifiers have in BiGG, VMH, KEGG or MetaCyc, so a group may be only a fragment of its pathway.

- DCMP + H+ + H2O <=> DUMP + Ammonium in the cytosol. DCMP deaminase (EC 3.5.4.12), encoded by WP_069379860.1.
- CTP + H+ + H2O => Ammonium + UTP in the cytosol. DCTP deaminase (EC 3.5.4.13), encoded by WP_069379351.1.
- Cytidine + ITP => CMP + H+ + IDP in the cytosol. ITP:cytidine 5'-phosphotransferase (EC 2.7.1.48), encoded by WP_069380510.1.
- H+ + IDP + Phosphoenolpyruvate => ITP + Pyruvate in the cytosol. Pyruvate kinase(5) (EC 2.7.1.40), encoded by WP_069378420.1.
- ITP + Uridine => H+ + IDP + UMP in the cytosol. Uridine kinase (ITP:Uridine) (EC 2.7.1.48), encoded by WP_069380510.1.

Subsystem: Pyrimidine metabolism